External stimuli response > symbiont > symbiosis signalling pathway > transcription factor (NIN)
Triticum dicoccoides, MapMan bin assignment (PLAZA 5.0)

Identifier: 26.10.1.8
Parent bin: External stimuli response > symbiont > symbiosis signalling pathway

Genes assigned to this bin (11):
- LOC119267728 (protein NLP3-like)
- LOC119275604 (protein NLP3-like)
- LOC119286593 (protein NLP2-like)
- LOC119295169 (protein NLP2-like)
- LOC119302814 (protein NLP1-like)
- LOC119303893 (uncharacterized LOC119303893)
- LOC119355600 (protein NLP2-like)
- LOC119364765 (protein NLP2-like)
- TRIDC4BG054710
- TRIDC5AG070820
- TRIDC5BG055240
